Jasmonic acid signaling

Organism: Arabidopsis halleri
Source: Plant Reactome R-AHA-6787011

Inferred computationally, by protein orthology, from the curated rice pathway; names of forms and residue numbers follow that pathway's proteins.

Parent pathway: Hormone signaling, transport, and metabolism

Steps (the source gives no order; links and order are inferred where one step's product is used by another):

Step 1: JAZ/MYC binds NINJA
Inputs: JAZ/MYC complex + NINJA
Outputs: JAZ/MYC/NINJA complex
Location: nucleoplasm
Where:
  JAZ/MYC complex = complex of Ghost homologue of JAZ, MYC like
  MYC like = any of Homologues of MYC like (OS01G0235700), Homologues of MYC2
  Homologues of MYC like (OS01G0235700) = any of g09674, g23094, g01801
  Homologues of MYC2 = any of g22649, g07749, g15983, g07741
  NINJA = any of Homologues of NINJA (Os03g0419100), g04354
  Homologues of NINJA (Os03g0419100) = any of g25231, g24187, g04686, g02563
  JAZ/MYC/NINJA complex = complex of JAZ/MYC complex, NINJA
Next: step 2

Step 2: JAZ/MYC/NINJA binds TPL
Inputs: JAZ/MYC/NINJA complex + Homologues of TPL/TPR1 (Os01g0254100)
Outputs: JAZ/MYC/NINJA/TPL complex
Location: nucleoplasm
Where:
  Homologues of TPL/TPR1 (Os01g0254100) = any of g16242, g23135
  JAZ/MYC/NINJA/TPL complex = complex of JAZ/MYC/NINJA complex, Homologues of TPL/TPR1 (Os01g0254100)
Next: step 3

Step 3: JAZ/MYC/NINJA/TPL binds HDA19
Inputs: JAZ/MYC/NINJA/TPL complex + HDA19 like
Outputs: JAZ/MYC/NINJA/TPL - HDA19
Location: nucleoplasm
Where:
  HDA19 like = any of g02689, g12317
  JAZ/MYC/NINJA/TPL - HDA19 = complex of JAZ/MYC/NINJA/TPL complex, HDA19 like
Next: step 4

Step 4: MYC induced transcription of JA induced genes
Inputs: MYC like
Outputs: MYC induced transcription
Location: nucleoplasm
Inhibitors (-): JAZ/MYC/NINJA/TPL - HDA19

Step 5: Jasmonate conjugation
Inputs: (-)-jasmonate + ATP + L-Ile
Outputs: Jasmonyl-isoleucine + AMP + PPi
Location: cytosol
Catalyst: g09693, ligase activity, forming carbon-nitrogen bonds (EC 6.3)
Where:
  L-Ile = L-isoleucine zwitterion
  Jasmonyl-isoleucine = (-)-Jasmonoyl-L-isoleucine
Next: step 6

Step 6: COI1 binds JA-Ile conjugate
Inputs: g12561 [cytosol] + Jasmonyl-isoleucine [cytosol]
Outputs: COI1 bound to JA-Ile [cytoplasm]
Where:
  COI1 bound to JA-Ile = complex of jasmonoyl-isoleucine, g12561
  jasmonoyl-isoleucine = (-)-Jasmonoyl-L-isoleucine

Step 7: Transcription of OsOPR
Inputs: g18487
Outputs: Transcription of OsOPR
Location: nucleoplasm
Positive regulators: MYC like
Inhibitors (-): JAZ/MYC complex

Step 8: SLR1 (Os03g0707600) [cytosol] Transcription repression by SLR1 [nucleoplasm]
Inputs: Homologues of SLR1 (Os03g0707600) [cytosol]
Outputs: Transcription repression by SLR1 [nucleoplasm]
Where:
  Homologues of SLR1 (Os03g0707600) = any of g14542, g10093

Step 9: ORA59/ERF Like [nucleoplasm] upregulation of ERF [nucleoplasm]
Inputs: Homologues of ORA59/ERF Like (Os03g0150200)
Outputs: upregulation of ERF
Location: nucleoplasm
Where:
  Homologues of ORA59/ERF Like (Os03g0150200) = any of g30930, g30928

Members (23): g01801, g02563, g02689, g04354, g04686, g07741, g07749, g09674, g09693, g10093, g12317, g12561, g14542, g15983, g16242, g18487, g22649, g23094, g23135, g24187, g25231, g30928, g30930